Organism: Durio zibethinus
Source: MapMan bin assignment (PLAZA 5.0)

Genes assigned to this bin (1):
- Duzib133G0026

MapMan bin: Protein modification > lipidation > glycophosphatidylinositol (GPI) anchor addition > GPI pre-assembly > mannosyltransferase-I complex > alpha-1,4-mannosyltransferase component PIG-M
Identifier: 18.3.4.1.3.1
Parent bin: Protein modification > lipidation > glycophosphatidylinositol (GPI) anchor addition > GPI pre-assembly > mannosyltransferase-I complex
